One subsystem of AGORA2 Paenibacillus ihumii DSM 100664, a genome-scale metabolic model of Paenibacillus ihumii DSM 100664, version 2.01: 11 reactions and 13 genes.
Reactions are grouped by the subsystem they have in other AGORA2 strains.

reaction | equation | compartment | EC | gene rule | PMID
3,4-Dihydroxy-2-butanone-4-phosphate synthase | D-ribulose 5-phosphate(2-) -> 3,4-dihydroxy-2-butanone 4-phosphate + Formate + H+ | cytoplasm | 4.1.99.12 | BN2762_RS14915 | -
riboflavin synthase | 4-(1-D-Ribitylamino)-5-aminouracil + 3,4-dihydroxy-2-butanone 4-phosphate -> 6,7-Dimethyl-8-(1-D-ribityl)lumazine + 2 H2O + phosphate | cytoplasm | 2.5.1.9 | BN2762_RS14920 | -
riboflavin synthase | 2 6,7-Dimethyl-8-(1-D-ribityl)lumazine -> 4-(1-D-Ribitylamino)-5-aminouracil + Riboflavin | cytoplasm | 2.5.1.9 | BN2762_RS14910 | -
Riboflavin Kinase | ATP + Riboflavin -> ADP + FMN + H+ | cytoplasm | 2.7.1.26 | BN2762_RS18785 | -
FMN Adenylyltransferase | ATP + FMN + H+ -> FAD + Diphosphate | cytoplasm | 2.7.7.2 | BN2762_RS18785 | -
FMN reductase | FMN + H+ + NADPH -> Reduced FMN + NADP+ | cytoplasm | 1.5.1.29 | BN2762_RS08975 | -
GTP cyclohydrolase II | GTP + 3 H2O -> 2,5-Diamino-6-hydroxy-4-(5-phosphoribosylamino)-pyrimidine + Formate + 2 H+ + Diphosphate | cytoplasm | 3.5.4.25 | BN2762_RS14915 | -
diaminohydroxyphosphoribosylaminopyrimidine deaminase | 2,5-Diamino-6-hydroxy-4-(5-phosphoribosylamino)-pyrimidine + H2O + H+ -> 5-Amino-6-(5-phosphoribosylamino)uracil + Ammonium | cytoplasm | 3.5.4.26 | BN2762_RS14905 | -
5-amino-6-(5-phosphoribosylamino)uracil reductase | 5-Amino-6-(5-phosphoribosylamino)uracil + H+ + NADPH -> 5-Amino-6-(5-phosphoribitylamino)uracil + NADP+ | cytoplasm | 1.1.1.193 | BN2762_RS14905 | -
GTP diphosphokinase | ATP + GTP -> AMP + Guanosine 3-diphosphate 5-triphosphate + H+ | cytoplasm | 2.7.6.5 | BN2762_RS00670 or BN2762_RS20230 or BN2762_RS19530 or BN2762_RS08460 | -
5-Nucleotidase (dTMP) | H2O + NMN -> phosphate + N-Ribosylnicotinamide | cytoplasm | 3.1.3.35, 3.1.3.5, 3.1.3.89 | BN2762_RS24550 or BN2762_RS09490 or BN2762_RS24600 | -

Genes: BN2762_RS14905, BN2762_RS14915, BN2762_RS18785, BN2762_RS08975, BN2762_RS00670, BN2762_RS20230, BN2762_RS19530, BN2762_RS08460, BN2762_RS24550, BN2762_RS09490, BN2762_RS24600, BN2762_RS14920, BN2762_RS14910

Subsystem: Vitamin B2 metabolism